A KEGG organism pathway
Organism: Lacticaseibacillus casei 12A (Prokaryotes > Bacteria > Bacilli > Lacticaseibacillus)
Genes are placed on KEGG's reference pathway by orthology. The organism may not use every step.

## Reactions
* 1-Acyl-sn-glycerol 3-phosphate => Phosphatidate. Phosphatidate + CoA <=> 1-Acyl-sn-glycerol 3-phosphate + Acyl-CoA (R02241, EC 2.3.1.51). Catalysed by 1-acyl-sn-glycerol-3-phosphate acyltransferase: LCA12A_1295.
* Glycerol => sn-Glycerol 3-phosphate. ATP + Glycerol <=> ADP + sn-Glycerol 3-phosphate (R00847, EC 2.7.1.30). Catalysed by glycerol kinase: LCA12A_1694, LCA12A_0321.
* Acyl phosphate + sn-Glycerol 3-phosphate => 1-Acyl-sn-glycerol 3-phosphate. Acyl phosphate + sn-Glycerol 3-phosphate <=> 1-Acyl-sn-glycerol 3-phosphate + Orthophosphate (R12241, EC 2.3.1.275). Catalysed by acyl phosphate:glycerol-3-phosphate acyltransferase: LCA12A_1603.
* 1,2-Diacyl-sn-glycerol => Phosphatidate. ATP + 1,2-Diacyl-sn-glycerol <=> ADP + Phosphatidate (R02240, EC 2.7.1.107). Catalysed by diacylglycerol kinase (ATP): LCA12A_2351.
* Diglucosyldiacylglycerol => Glycerophosphoglycoglycerolipid. Phosphatidylglycerol + Diglucosyldiacylglycerol <=> 1,2-Diacyl-sn-glycerol + Glycerophosphoglycoglycerolipid (R05081, EC 2.7.8.20). Catalysed by lipoteichoic acid synthase: LCA12A_0961.
* Digalactosyl-diacylglycerol => 1,2-Diacyl-3-beta-D-galactosyl-sn-glycerol. Digalactosyl-diacylglycerol + H2O <=> 1,2-Diacyl-3-beta-D-galactosyl-sn-glycerol + D-Galactose (R04470, EC 3.2.1.22). Catalysed by alpha-galactosidase: LCA12A_2329, LCA12A_0191.
* 1,2-Diacyl-sn-glycerol => 1,2-Diacyl-3-alpha-D-glucosyl-sn-glycerol. UDP-glucose + 1,2-Diacyl-sn-glycerol <=> UDP + 1,2-Diacyl-3-alpha-D-glucosyl-sn-glycerol (R10850, EC 2.4.1.337). Catalysed by 1,2-diacylglycerol 3-alpha-glucosyltransferase: LCA12A_0003.
* alpha-Kojibiosyldiacylglycerol => Glycerophosphoglycoglycerolipid. Phosphatidylglycerol + alpha-Kojibiosyldiacylglycerol <=> 1,2-Diacyl-sn-glycerol + Glycerophosphoglycoglycerolipid (R10849, EC 2.7.8.20). Catalysed by lipoteichoic acid synthase: LCA12A_0961.
* Glycerone => Glycerone phosphate. Phosphoenolpyruvate + Glycerone <=> Pyruvate + Glycerone phosphate (R01012, EC 2.7.1.121). Catalysed by phosphoenolpyruvate---glycerone phosphotransferase subunit DhaK: LCA12A_2434; phosphoenolpyruvate---glycerone phosphotransferase subunit DhaL: LCA12A_2433; phosphoenolpyruvate---glycerone phosphotransferase subunit DhaM: LCA12A_2432.
* Acyl-[acyl-carrier protein] => Acyl phosphate. Acyl-[acyl-carrier protein] + Orthophosphate <=> Acyl phosphate + Acyl-carrier protein (R12240, EC 2.3.1.274). Catalysed by phosphate acyltransferase: LCA12A_1268.

The pathway described above: Glycerolipid metabolism - Lacticaseibacillus casei 12A
KEGG pathway lcx00561
Class: Metabolism > Lipid metabolism
